EMBL GEMs Methyloceanibacter methanicus R 67174, a genome-scale metabolic model of Methyloceanibacter methanicus R 67174: subsystems with one or two reactions
The model file names no subsystems; reactions are grouped by the subsystem or pathway that their identifiers have in BiGG, VMH, KEGG or MetaCyc, so a group may be only a fragment of its pathway.

Benzoate degradation
1. 3-oxoadipyl-CoA thiolase (3OXCOAT), EC 2.3.1.174
   Coenzyme A + 3-Oxoadipyl-CoA → Acetyl-CoA + Succinyl-CoA  (cytosol)
   Genes: WP_069436508.1

Urea cycle and metabolism of amino groups
1. 4-Aminobutyraldehyde:NAD+ oxidoreductase (4ABUTD), EC 1.2.1.3
   4-Aminobutanal + H2O + Nicotinamide adenine dinucleotide phosphate → 4-Aminobutanoate + 2 H+ + Nicotinamide adenine dinucleotide phosphate - reduced  (cytosol)
   Genes: WP_083240479.1

Aminosugars metabolism
1. Phosphoacetylglucosamine mutase (ACGAMPM), EC 5.4.2.3
   N-Acetyl-D-glucosamine 6-phosphate ⇌ N-Acetyl-D-glucosamine 1-phosphate  (cytosol)

Carbohydrate Metabolism
1. Acetolactate decarboxylase (ACLDC), EC 4.1.1.5
   (S)-2-Acetolactate + H+ → CO2 + R Acetoin  (cytosol)

Pyruvate Met
1. Acylphosphatase (2) (ACYP_2), EC 3.6.1.7
   Acetyl phosphate + H2O → Acetate + H+ + Phosphate  (cytosol)
   Genes: WP_069438113.1

Nucleotides
1. Adenylate kinase (d form) (ADKd)
   DAMP + DATP ⇌ 2 DADP  (cytosol)
   Genes: WP_069438089.1
2. Sulfate adenylyltransferase (SADT), EC 2.7.7.4
   ATP + H+ + Sulfate → Adenosine 5'-phosphosulfate + Diphosphate  (cytosol)
   Genes: WP_069437947.1 and WP_069437948.1

Coenzymes and prosthetic groups
1. 4 amino 5 hydroxymethyl 2 methylpyrimidine synthetase (AHMMPS_1)
   5-amino-1-(5-phospho-D-ribosyl)imidazole + H2O → 4-Amino-5-hydroxymethyl-2-methylpyrimidine + Glycolaldehyde + 0.5 O2 + Phosphate  (cytosol)
   Genes: WP_069436575.1

Purine metabolism (De novo)
1. Phosphoribosylaminoimidazole carboxylase  ATP dependent (AIRC1)
   5-amino-1-(5-phospho-D-ribosyl)imidazole + ATP + CO2 + H2O → 5-amino-1-(5-phospho-D-ribosyl)imidazole-4-carboxylate + ADP + 2 H+ + Phosphate  (cytosol)
   Genes: WP_069437110.1 and WP_069437428.1

IMP Biosynthesis
1. Phosphoribosylaminoimidazole carboxylase (AIRCr), EC 4.1.1.21
   5-amino-1-(5-phospho-D-ribosyl)imidazole + CO2 ⇌ 5-amino-1-(5-phospho-D-ribosyl)imidazole-4-carboxylate + H+  (cytosol)
   Genes: WP_069437110.1 and WP_069437428.1

Glycerolipid metabolism
1. Alcohol dehydrogenase  glycerol  NADP (ALCD19y), EC 1.1.1.72
   D-Glyceraldehyde + H+ + Nicotinamide adenine dinucleotide phosphate - reduced → Glycerol + Nicotinamide adenine dinucleotide phosphate  (cytosol)
   Genes: WP_069436049.1 or WP_069436563.1
2. D-Glyceraldehyde dehydrogenase (GLYALDDr), EC 1.2.1.3
   D-Glyceraldehyde + H2O + Nicotinamide adenine dinucleotide → (R)-Glycerate + 2 H+ + Nicotinamide adenine dinucleotide - reduced  (cytosol)
   Genes: WP_083240479.1

Phenylalanine, tyrosine and tryptophan biosynthesis
1. Anthranilate synthase 2 (ANS2), EC 4.1.3.27
   Chorismate + Ammonium → Anthranilate + H+ + H2O + Pyruvate  (cytosol)

ATP-driven transport
1. L-asparagine transport via ABC system (ASNabc)
   ATP [cytosol] + H2O [cytosol] + L-Asparagine [extracellular space] → ADP [cytosol] + L-Asparagine [cytosol] + H+ [cytosol] + Phosphate [cytosol]

Alternate Carbon and Nitrogen source, Amines and Polyamines Metabolism
1. Betaine-aldehyde dehydrogenase (BETALDHy), EC 1.2.1.8
   Betaine aldehyde + H2O + Nicotinamide adenine dinucleotide phosphate → Glycine betaine + 2 H+ + Nicotinamide adenine dinucleotide phosphate - reduced  (cytosol)
2. CHOLINE-SULFATASE-RXN (CHOLSH), EC 3.1.6.6
   H2O + Choline sulfate → Choline + H+ + Sulfate  (cytosol)
   Genes: WP_069436588.1

Aromatic Compound degradation
1. Benzoylsuccinyl-CoA thiolase (BSCT)
   Coenzyme A + 4 H+ + O-Succinylbenzoyl-CoA ⇌ Succinyl-CoA + Benzoyl-CoA  (cytosol)
2. Succinyl:benzoate CoA transferase (SUCBZT1)
   4 H+ + Succinyl-CoA + Benzoate ⇌ Succinate + Benzoyl-CoA  (cytosol)

Other Amino Acid Metabolism
1. Choline dehydrogenase (CHOLD), EC 1.1.1.1
   Choline + Nicotinamide adenine dinucleotide → Betaine aldehyde + H+ + Nicotinamide adenine dinucleotide - reduced  (cytosol)
   Genes: WP_069437191.1
2. G glutamyltransferase (GTMLT), EC 2.3.2.2
   L-Alanine + Reduced glutathione → Cys-Gly + 5 L Glutamyl L alanine  (cytosol)

Membrane bioenergetics
1. Menauinol oxidase  72 protons (CYTB_B3)
   4 H+ [cytosol] + 0.5 O2 [cytosol] + Menaquinol 7 [cytosol] → H2O [cytosol] + 4 H+ [extracellular space] + Menaquinone 7 [cytosol]
2. NADH dehydrogenase  Menaquinone 7  no proton (NADH4)
   H+ + Nicotinamide adenine dinucleotide - reduced + Menaquinone 7 → Nicotinamide adenine dinucleotide + Menaquinol 7  (cytosol)
   Genes: WP_069436693.1

Purine metabolism
1. Deoxyadenosine kinase (DADNK), EC 2.7.1.76
   ATP + Deoxyadenosine → ADP + DAMP + H+  (cytosol)
2. Deoxyguanosine kinase (DGNSK), EC 2.7.1.113, 2.7.1.145, 2.7.1.74
   ATP + Deoxyguanosine → ADP + DGMP + H+  (cytosol)

Methane metabolism
1. Formate dehydrogenase (FDH), EC 1.2.1.2
   Formate + Nicotinamide adenine dinucleotide → CO2 + Nicotinamide adenine dinucleotide - reduced  (cytosol)
   Genes: WP_069436461.1

Glycolysis
1. GADktpp, EC 1.1.99.3
   Flavin adenine dinucleotide oxidized [cytosol] + D-Gluconate [periplasm] ⇌ Flavin adenine dinucleotide reduced [cytosol] + 2-Dehydro-D-gluconate [periplasm]
   Genes: WP_069437191.1 and WP_069437920.1

Glycine, serine and threonine metabolism
1. Glycine-cleavage complex (GCCa), EC 1.4.4.2
   Glycine + H+ + Lipoylprotein → CO2 + S Aminomethyldihydrolipoylprotein  (cytosol)

One carbon pool by folate
1. Glycine cleavage complex (GCCb), EC 2.1.2.10
   5,6,7,8-Tetrahydrofolate + S Aminomethyldihydrolipoylprotein → 5,10-Methylenetetrahydrofolate + Ammonium + Dihydrolipolprotein  (cytosol)

Membrane Metabolism
1. GGLUCT2
   5 L Glutamyl L alanine → L-Alanine + 5-Oxoproline  (cytosol)

Putative Transporters
1. D-glucarate transport via proton symport, reversible (GLCRt2r)
   D-Glucarate [extracellular space] + H+ [extracellular space] ⇌ D-Glucarate [cytosol] + H+ [cytosol]
2. 3-phenylpropionate transport via proton symport, reversible (PPPNt2r)
   H+ [extracellular space] + Phenylpropanoate [extracellular space] ⇌ H+ [cytosol] + Phenylpropanoate [cytosol]
   Genes: WP_083240617.1

Glyoxylate and dicarboxylate metabolism
1. Glycolate oxidase (GLYCTO1), EC 1.1.3.15
   Glycolate + O2 → Glyoxylate + Hydrogen peroxide  (cytosol)
   Genes: WP_069436960.1 and WP_069436961.1 and WP_083240506.1
2. Glyoxylate oxidase (GLXO1)
   Glyoxylate + H2O + Nicotinamide adenine dinucleotide → 2 H+ + Nicotinamide adenine dinucleotide - reduced + Oxalate  (cytosol)
   Genes: WP_083240479.1

Calvin cycle/Pentose phosphate pathway
1. Glyoxalase I; Ni-dependent (GLYOX_1), EC 4.4.1.5
   (R)-S-Lactoylglutathione ⇌ Reduced glutathione + Methylglyoxal  (cytosol)
   Genes: WP_069436130.1

Glutathione metabolism
1. Glutathione hydralase (periplasmic) (GTHRDH_syn), EC 3.4.19, 3.4.19.13
   Reduced glutathione + H2O → Cys-Gly + L-Glutamate  (cytosol)
   Genes: WP_083240446.1
2. 5-Oxoproline amidohydrolase (ATP-hydrolysing) (ir) (OPAH), EC 3.5.2.9
   ATP + 2 H2O + 5-Oxoproline → ADP + L-Glutamate + H+ + Phosphate  (cytosol)
   Genes: WP_069438407.1

Nitrogen metabolism
1. Carboxylic acid dissociation (H2CO3D)
   CO2 + H2O ⇌ Carbonic acid  (cytosol)
   Genes: WP_069435885.1 or WP_069436462.1
2. Nitrate reductase (Menaquinol-8) (periplasm) (NO3R2bpp), EC 1.7.99.4
   Menaquinol 8 [cytosol] + Nitrate [periplasm] → Menaquinone 8 [cytosol] + H2O [periplasm] + Nitrite [periplasm]

Citrate cycle (TCA cycle)
1. Isocitrate dehydrogenase (NAD) (ICDHx), EC 1.1.1.41
   Isocitrate + Nicotinamide adenine dinucleotide ⇌ 2-Oxoglutarate + CO2 + Nicotinamide adenine dinucleotide - reduced  (cytosol)

Channel-type facilitator
1. Potassium transport out via proton antiport (Kt3r)
   Potassium [cytosol] + H+ [extracellular space] → H+ [cytosol] + Potassium [extracellular space]
   Genes: WP_069438002.1

1 2 Propanediol Catabolism
1. Methylmalonate-semialdehyde dehydrogenase (propanol) (MMSAD2), EC 1.2.1.87
   Coenzyme A + Nicotinamide adenine dinucleotide + Propanal ⇌ H+ + Nicotinamide adenine dinucleotide - reduced + Propanoyl-CoA  (cytosol)

Energy Metabolism
1. NAD:FAD oxidoreductase (NADFADOR)
   Flavin adenine dinucleotide reduced + 2 Nicotinamide adenine dinucleotide + Ferredoxin (reduced form 4:2) ⇌ Flavin adenine dinucleotide oxidized + 2 Nicotinamide adenine dinucleotide - reduced + Ferredoxin (oxidized form 4:2)  (cytosol)
   Genes: WP_069438266.1 and WP_069438267.1

Other
1. Ammomnium proton dissociation (NH3c)
   H+ + Ammonia ⇌ Ammonium  (cytosol)
   Genes: none (spontaneous)

Biomass and maintenance functions
1. Nucleoside-triphosphatase (ATP) (NTP1), EC 3.6.4.9
   ATP + H2O → ADP + H+ + Phosphate  (cytosol)
   Genes: WP_069435930.1 or WP_069436559.1
2. ATP maintenance requirement (ATPM), EC 3.6.1.15, 3.6.1.3, 3.6.1.5
   ATP + H2O → ADP + H+ + Phosphate  (cytosol)
   Genes: none (spontaneous)

Amino Acid Metabolism
1. Ornithine transacetylase (ORNTAC), EC 2.3.1.35
   N2-Acetyl-L-ornithine + L-Glutamate ⇌ N-Acetyl-L-glutamate + Ornithine  (cytosol)
   Genes: WP_069437275.1

Anaplerotic Reactions
1. Inorganic diphosphatase (PPA), EC 3.6.1.1
   H2O + Diphosphate → H+ + 2 Phosphate  (cytosol)
   Genes: WP_069437989.1 or WP_069438333.1
2. Inorganic triphosphatase (PPA2), EC 3.6.1.25
   H2O + Inorganic triphosphate → H+ + Phosphate + Diphosphate  (cytosol)
   Genes: WP_069437989.1

Respiration
1. Polyphosphate kinase (PPK2r)
   ATP + Diphosphate → ADP + Inorganic triphosphate  (cytosol)
   Genes: WP_069436296.1 or WP_069437988.1
2. Polyphosphate kinase (PPKr)
   ATP + Phosphate → ADP + Diphosphate  (cytosol)
   Genes: WP_069436296.1

Nucleotides and nucleic acids
1. Phosphoribosylformylglycinamidine synthase (PRFGS_1), EC 6.3.5.3
   ATP + N2-Formyl-N1-(5-phospho-D-ribosyl)glycinamide + L-Glutamine + H2O → ADP + 2-(Formamido)-N1-(5-phospho-D-ribosyl)acetamidine + L-Glutamate + 2 H+ + Phosphate  (cytosol)
   Genes: WP_069437561.1 and WP_069437562.1 and WP_069437563.1

Secondary transporters
1. D sorbitol transport in via proton symport (SBTt2)
   H+ [extracellular space] + D-Sorbitol [extracellular space] → H+ [cytosol] + D-Sorbitol [cytosol]

Alanine, aspartate and glutamate metabolism
1. Serine-pyruvate aminotransferase (SPTc), EC 2.6.1.51
   Pyruvate + L-Serine ⇌ L-Alanine + Hydroxypyruvate  (cytosol)
   Genes: WP_069437409.1

Oxidoreduction of electron transfer metabolites
1. Succinyl-coA reductase (NADPH) (SSCOARy), EC 1.2.1.76
   H+ + Nicotinamide adenine dinucleotide phosphate - reduced + Succinyl-CoA ⇌ Coenzyme A + Nicotinamide adenine dinucleotide phosphate + Succinic semialdehyde  (cytosol)
   Genes: WP_069437933.1

Lipopolysaccharide biosynthesis
1. DTDP-4-dehydrorhamnose reductase (TDPDRRr), EC 1.1.1.133
   DTDP-L-rhamnose + Nicotinamide adenine dinucleotide phosphate ⇌ DTDP-4-dehydro-6-deoxy-L-mannose + H+ + Nicotinamide adenine dinucleotide phosphate - reduced  (cytosol)

Cofactor and Prosthetic Group Metabolism
1. Hydrogen peroxide reductase (thioredoxin) (THIORDXi), EC 1.11.1.16
   Hydrogen peroxide + Reduced thioredoxin → 2 H2O + Oxidized thioredoxin  (cytosol)
   Genes: (WP_069436101.1 and WP_069436701.1) or (WP_069436677.1 and WP_069436701.1)

Glycine, serine, alanine, and threonine metabolism
1. L-allo-Threonine Aldolase (THRA2i), EC 4.1.2.5
   L-Allo-threonine → Acetaldehyde + Glycine  (cytosol)
   Genes: WP_069437761.1
2. Threonine aldolase (THRAi), EC 4.1.2.5
   L-Threonine → Acetaldehyde + Glycine  (cytosol)
   Genes: WP_069437761.1

Pyrimidine metabolism
1. Uridine kinase (ITP:Uridine) (URIK3), EC 2.7.1.48
   ITP + Uridine → H+ + IDP + UMP  (cytosol)